AGORA2 Faecalibacterium prausnitzii ERR1022327: Vitamin B12 metabolism
Organism: Faecalibacterium prausnitzii ERR1022327
23 reactions and 12 genes.

- ATP + Cobinamide + proton <-> Adenosyl cobinamide + triphosphate(5-) in the cytosol. Cobinamide adenyltransferase (EC 2.5.1.17), encoded by ERR1022327.contigs.RAST.CDS.898.
- Adenosyl cobinamide + ATP -> Adenosyl cobinamide phosphate + ADP + proton in the cytosol. Adenosyl cobinamide kinase (EC 2.7.1.156), encoded by ERR1022327.contigs.RAST.CDS.2902.
- Adenosyl cobinamide phosphate + GTP + proton -> Adenosine-GDP-cobinamide + Diphosphate in the cytosol. Adenosyl cobinamide phosphate guanyltransferase (EC 2.7.1.156), encoded by ERR1022327.contigs.RAST.CDS.2902.
- Adenosine-GDP-cobinamide + N1-(alpha-D-ribosyl)-5,6-dimethylbenzimidazole -> Adenosylcobalamin + GMP + proton in the cytosol. Adenosylcobalamin 5-phosphate synthase (EC 3.1.3.73), encoded by ERR1022327.contigs.RAST.CDS.2903.
- Adenosyl cobinamide + GTP -> Adenosyl cobinamide phosphate + GDP + proton in the cytosol. Adenosyl cobinamide kinase (GTP) (EC 2.7.1.156), encoded by ERR1022327.contigs.RAST.CDS.2902.
- S-Adenosyl-L-methionine + cobalt-precorrin 3 -> S-Adenosyl-L-homocysteine + cobalt-precorrin 4 in the cytosol. precorrin-3B C17-methyltransferase (EC 2.1.1.131), encoded by ERR1022327.contigs.RAST.CDS.2897.
- S-Adenosyl-L-methionine + cobalt-precorrin 4 -> S-Adenosyl-L-homocysteine + cobalt-precorrin 5 + proton in the cytosol. precorrin-4 C11-methyltransferase (EC 2.1.1.133), encoded by ERR1022327.contigs.RAST.CDS.2895.
- cobalt-precorrin 8 <-> Cobyrinate in the cytosol. precorrin-8X methylmutase (EC 5.4.1.2), encoded by ERR1022327.contigs.RAST.CDS.2909.
- 2 S-Adenosyl-L-methionine + Coproporphyrinogen III -> 2 Carbon dioxide + 2 5-Deoxyadenosine + 2 L-methionine + Protoporphyrinogen IX in the cytosol. Oxygen Independent coproporphyrinogen-III oxidase (EC 1.3.99.22), no gene assigned.
- 3 Fumarate + Protoporphyrinogen IX -> Protoporphyrin + 3 Succinate in the cytosol. protoporphyrinogen oxidase (anaerobic) (EC 1.3.3.4), no gene assigned.
- ATP + Cob(I)yrinate a,c diamide + proton -> Adenosyl cobyrinate diamide + triphosphate(5-) in the cytosol. cob(I)yrinic acid a,c-diamide adenosyltransferase (EC 2.5.1.17), encoded by ERR1022327.contigs.RAST.CDS.898.
- Adenosyl cobyrinate diamide + 4 ATP + 4 L-glutamine + 4 Water -> adenosyl-cobyric acid + 4 ADP + 4 L-glutamate + 4 proton + 4 hydrogenphosphate in the cytosol. adenosylcobyric acid synthase (glutamine-hydrolysing) (EC 6.3.5.10), encoded by ERR1022327.contigs.RAST.CDS.2908.
- adenosyl-cobyric acid + 1-Aminopropan-2-ol + ATP -> Adenosyl cobinamide + ADP + proton + hydrogenphosphate in the cytosol. adenosylcobinamide-phosphate synthase (EC 6.3.1.10), encoded by ERR1022327.contigs.RAST.CDS.2906.
- adenosyl-cobyric acid + D-1-Aminopropan-2-ol O-phosphate + ATP -> Adenosyl cobinamide phosphate + ADP + proton + hydrogenphosphate in the cytosol. adenosylcobinamide-phosphate synthase (EC 6.3.1.10), encoded by ERR1022327.contigs.RAST.CDS.2906.
- S-Adenosyl-L-methionine + Precorrin 3B -> S-Adenosyl-L-homocysteine + 3 proton + Precorrin 4 in the cytosol. precorrin-3B C17-methyltransferase (EC 2.1.1.131), encoded by ERR1022327.contigs.RAST.CDS.2897.
- S-Adenosyl-L-methionine + Precorrin 4 -> S-Adenosyl-L-homocysteine + proton + Precorrin 5 in the cytosol. precorrin-4 C11-methyltransferase (EC 2.1.1.133), encoded by ERR1022327.contigs.RAST.CDS.2895.
- proton + Precorrin 8 -> Hydrogenobyrinate in the cytosol. precorrin-8X methylmutase (EC 5.4.1.2), encoded by ERR1022327.contigs.RAST.CDS.2909.
- N1-(5-Phospho-alpha-D-ribosyl)-5,6-dimethylbenzimidazole + Water -> hydrogenphosphate + N1-(alpha-D-ribosyl)-5,6-dimethylbenzimidazole in the cytosol. alpha-ribazole 5-phosphate phosphatase (EC 3.1.3.-), encoded by ERR1022327.contigs.RAST.CDS.1914.
- proton + L-Threonine O-3-phosphate -> D-1-Aminopropan-2-ol O-phosphate + Carbon dioxide in the cytosol. threonine-phosphate decarboxylase (EC 4.1.1.81), encoded by ERR1022327.contigs.RAST.CDS.2907.
- 2 S-Adenosyl-L-methionine + Uroporphyrinogen III -> 2 S-Adenosyl-L-homocysteine + dihydrosirohydrochlorin + proton in the cytosol. uroporphyrinogen methyltransferase (EC 2.1.1.107), no gene assigned.
- dihydrosirohydrochlorin + Nicotinamide adenine dinucleotide -> proton + Nicotinamide adenine dinucleotide - reduced + sirohydrochlorin in the cytosol. sirohydrochlorin dehydrogenase (NAD) (EC 1.3.1.76, 2.1.1.107), no gene assigned.
- Co2+ + sirohydrochlorin -> cobalt-precorrin 2 + proton in the cytosol. sirohydrochlorin cobaltochelatase, irreversible (EC 4.99.1.3), encoded by ERR1022327.contigs.RAST.CDS.2890 or ERR1022327.contigs.RAST.CDS.2891.
- Fe2+ + sirohydrochlorin -> 3 proton + Siroheme in the cytosol. sirohydrochlorin ferrochelatase (EC 2.1.1.107, 1.3.1.76, 4.99.1.4), encoded by ERR1022327.contigs.RAST.CDS.2890.

Genes: ERR1022327.contigs.RAST.CDS.2902, ERR1022327.contigs.RAST.CDS.2906, ERR1022327.contigs.RAST.CDS.2908, ERR1022327.contigs.RAST.CDS.2903, ERR1022327.contigs.RAST.CDS.898, ERR1022327.contigs.RAST.CDS.2897, ERR1022327.contigs.RAST.CDS.2895, ERR1022327.contigs.RAST.CDS.2909, ERR1022327.contigs.RAST.CDS.1914, ERR1022327.contigs.RAST.CDS.2890, ERR1022327.contigs.RAST.CDS.2891, ERR1022327.contigs.RAST.CDS.2907